Pathway: Valine, leucine and isoleucine biosynthesis - Thermothielavioides terrestris
KEGG pathway ttt00290
Organism: Thermothielavioides terrestris (Eukaryotes > Fungi > Ascomycetes > Sordariomycetes)
Projected from a reference pathway through KEGG orthologs, so not all of it need apply to this organism.
Class: Metabolism > Amino acid metabolism

[Valine/isoleucine biosynthesis, pyruvate => valine / 2-oxobutanoate => isoleucine (module M00019, complete in this genome)]
1) Pyruvate => (S)-2-Acetolactate. (S)-2-Acetolactate + CO2 <=> 2 Pyruvate (R00226, EC 2.2.1.6). Catalysed by acetolactate synthase I/II/III large subunit: THITE_2116061; acetolactate synthase I/III small subunit: THITE_2171659.
2) (S)-2-Acetolactate <=> 3-Hydroxy-3-methyl-2-oxobutanoic acid (R05071, EC 1.1.1.86). Catalysed by ketol-acid reductoisomerase: THITE_2169158.
3) 3-Hydroxy-3-methyl-2-oxobutanoic acid <=> (R)-2,3-Dihydroxy-3-methylbutanoate. (R)-2,3-Dihydroxy-3-methylbutanoate + NADP+ <=> 3-Hydroxy-3-methyl-2-oxobutanoic acid + NADPH + H+ (R04440, EC 1.1.1.86). Catalysed by ketol-acid reductoisomerase: THITE_2169158.
* Alternative to steps 2-3: (S)-2-Acetolactate => (R)-2,3-Dihydroxy-3-methylbutanoate. (R)-2,3-Dihydroxy-3-methylbutanoate + NADP+ <=> (S)-2-Acetolactate + NADPH + H+ (R04439, EC 1.1.1.86). Catalysed by ketol-acid reductoisomerase: THITE_2169158.
4) (R)-2,3-Dihydroxy-3-methylbutanoate => 3-Methyl-2-oxobutanoic acid. (R)-2,3-Dihydroxy-3-methylbutanoate <=> 3-Methyl-2-oxobutanoic acid + H2O (R04441, EC 4.2.1.9). Catalysed by dihydroxy-acid dehydratase: THITE_122312, THITE_2108104.
5) 3-Methyl-2-oxobutanoic acid => L-Valine. L-Valine + 2-Oxoglutarate <=> 3-Methyl-2-oxobutanoic acid + L-Glutamate (R01214, EC 2.6.1.42). Catalysed by branched-chain amino acid aminotransferase: THITE_162912, THITE_2110191, THITE_2122287.
6) New starting compound: 2-Oxobutanoate => (S)-2-Aceto-2-hydroxybutanoate. Pyruvate + 2-Oxobutanoate <=> (S)-2-Aceto-2-hydroxybutanoate + CO2 (R08648, EC 2.2.1.6). Catalysed by acetolactate synthase I/II/III large subunit: THITE_2116061; acetolactate synthase I/III small subunit: THITE_2171659.
7) (S)-2-Aceto-2-hydroxybutanoate <=> (R)-3-Hydroxy-3-methyl-2-oxopentanoate (R05069, EC 1.1.1.86). Catalysed by ketol-acid reductoisomerase: THITE_2169158.
8) (R)-3-Hydroxy-3-methyl-2-oxopentanoate <=> (R)-2,3-Dihydroxy-3-methylpentanoate. (R)-2,3-Dihydroxy-3-methylpentanoate + NADP+ <=> (R)-3-Hydroxy-3-methyl-2-oxopentanoate + NADPH + H+ (R05068, EC 1.1.1.86). Catalysed by ketol-acid reductoisomerase: THITE_2169158.
9) (R)-2,3-Dihydroxy-3-methylpentanoate => (S)-3-Methyl-2-oxopentanoic acid. (R)-2,3-Dihydroxy-3-methylpentanoate <=> (S)-3-Methyl-2-oxopentanoic acid + H2O (R05070, EC 4.2.1.9). Catalysed by dihydroxy-acid dehydratase: THITE_122312, THITE_2108104.
10) (S)-3-Methyl-2-oxopentanoic acid => L-Isoleucine. L-Isoleucine + 2-Oxoglutarate <=> (S)-3-Methyl-2-oxopentanoic acid + L-Glutamate (R02199, EC 2.6.1.42). Catalysed by branched-chain amino acid aminotransferase: THITE_162912, THITE_2110191, THITE_2122287.

[Leucine biosynthesis, 2-oxoisovalerate => 2-oxoisocaproate (module M00432, complete in this genome)]
1) 3-Methyl-2-oxobutanoic acid + Acetyl-CoA => alpha-Isopropylmalate. alpha-Isopropylmalate + CoA <=> Acetyl-CoA + 3-Methyl-2-oxobutanoic acid + H2O (R01213, EC 2.3.3.13). Catalysed by 2-isopropylmalate synthase: THITE_2111629.
2) alpha-Isopropylmalate <=> (2R,3S)-3-Isopropylmalate. alpha-Isopropylmalate <=> 2-Isopropylmaleate + H2O (R03968, EC 4.2.1.33). Catalysed by 3-isopropylmalate dehydratase: THITE_2115823. Then: (2R,3S)-3-Isopropylmalate <=> 2-Isopropylmaleate + H2O (R04001, EC 4.2.1.33). Catalysed by 3-isopropylmalate dehydratase: THITE_2115823.
3) (2R,3S)-3-Isopropylmalate => 4-Methyl-2-oxopentanoate. (2R,3S)-3-Isopropylmalate + NAD+ <=> (2S)-2-Isopropyl-3-oxosuccinate + NADH + H+ (R04426, EC 1.1.1.85). Catalysed by 3-isopropylmalate dehydrogenase: THITE_2119607. Then: 4-Methyl-2-oxopentanoate + CO2 <=> (2S)-2-Isopropyl-3-oxosuccinate (R01652). Non-enzymatic.

[Further reactions]
* L-Threonine => 2-Oxobutanoate. L-Threonine <=> 2-Oxobutanoate + Ammonia (R00996, EC 4.3.1.19). Catalysed by threonine dehydratase: THITE_2116840; L-serine/L-threonine ammonia-lyase: THITE_2074335.
* D-erythro-3-Methylmalate => 2-Oxobutanoate. 2-Oxobutanoate + CO2 + NADH + H+ <=> D-erythro-3-Methylmalate + NAD+ (R00994, EC 1.1.1.85). Catalysed by 3-isopropylmalate dehydrogenase: THITE_2119607.
* L-Leucine <=> 4-Methyl-2-oxopentanoate. L-Leucine + 2-Oxoglutarate <=> 4-Methyl-2-oxopentanoate + L-Glutamate (R01090, EC 2.6.1.42). Catalysed by branched-chain amino acid aminotransferase: THITE_162912, THITE_2110191, THITE_2122287.

[Modules complete in this genome]
* Valine/isoleucine biosynthesis, pyruvate => valine / 2-oxobutanoate => isoleucine (M00019)
* Isoleucine biosynthesis, threonine => 2-oxobutanoate => isoleucine (M00570)
* Leucine biosynthesis, 2-oxoisovalerate => 2-oxoisocaproate (M00432)
